Organism: Pantoea conspicua. Proteins placed by automatic annotation (unreviewed entries).

Sub-pathway: iminoaspartate from L-aspartate (oxidase route)
Step 1 of 1: L-aspartate oxidase (EC 1.4.3.16). Genes: HA41_04485 (A0A1X1C080)
  L-aspartate + O2 = iminosuccinate + H2O2 [RHEA:25876]

Sub-pathway: nicotinate D-ribonucleotide from nicotinate
Step 1 of 1: nicotinate phosphoribosyltransferase (EC 6.3.4.21). Genes: pncB (HA41_06575, A0A1X1BYR5)
  5-phospho-alpha-D-ribose 1-diphosphate + nicotinate + ATP + H2O = nicotinate beta-D-ribonucleotide + ADP + phosphate + diphosphate [RHEA:36163]

Sub-pathway: deamido-NAD(+) from nicotinate D-ribonucleotide
Step 1 of 1: nicotinate-nucleotide adenylyltransferase (EC 2.7.7.18). Genes: nadD (HA41_03530, A0A1X1C0U0)
  nicotinate beta-D-ribonucleotide + ATP + H(+) = deamido-NAD(+) + diphosphate [RHEA:22860]

Sub-pathway: quinolinate from iminoaspartate
Step 1 of 1: quinolinate synthase (EC 2.5.1.72). Genes: nadA (HA41_02465, A0A1X1C1Y5)
  iminosuccinate + dihydroxyacetone phosphate = quinolinate + phosphate + 2 H2O + H(+) [RHEA:25888]

Not placed at a step:
Other members. Genes: HA41_01510 (A0A1X1C2C8)

Pathway: NAD(+) biosynthesis (cofactor biosynthesis) in Pantoea conspicua.
